Reactions with no subsystem in Zygosaccharomyces rouxii (part 5 of 18)
Subsystem of ecModel_batch_improved (Yeast-Species-GEMs, ec_Zygosaccharomyces_rouxii_GEM), a genome-scale metabolic model of Zygosaccharomyces rouxii. It holds 3297 reactions and 568 genes.

688. inositolphosphotransferase (PI (1-18:0, 2-18:1) MIPC-D (C24)), EC 2.-.-.-
   mannosylinositol phosphorylceramide D (C24) [Golgi] + 1-phosphatidyl-1D-myo-inositol (1-18:0, 2-18:1) [Golgi membrane] → inositol phosphomannosylinositol phosphoceramide D (C24) [Golgi] + diglyceride (1-18:0, 2-18:1) [Golgi membrane]
   Genes: C5E0Q3_ZYGRC

689. inositolphosphotransferase (PI (1-18:1, 2-18:1) MIPC-D (C24)), EC 2.-.-.-
   mannosylinositol phosphorylceramide D (C24) [Golgi] + 1-phosphatidyl-1D-myo-inositol (1-18:1, 2-18:1) [Golgi membrane] → inositol phosphomannosylinositol phosphoceramide D (C24) [Golgi] + diglyceride (1-18:1, 2-18:1) [Golgi membrane]
   Genes: C5E0Q3_ZYGRC

690. mannosylinositol phosphorylceramide D (C24) [Golgi] SLIME rxn
   mannosylinositol phosphorylceramide D (C24) [Golgi] → 1.1044 mannosylinositol phosphorylceramide backbone [Golgi] + 0.284483 C18:0 chain [cytoplasm] + 0.368644 C24:0 chain [cytoplasm]
   Note: NOTES: pseudo-reaction part of the SLIMEr formalism (PR #112); units in mg/gDWh

691. MIPC transport
   mannosylinositol phosphorylceramide D (C24) [Golgi] → mannosylinositol phosphorylceramide D (C24) [endoplasmic reticulum]

692. MIPC transport (reversible)
   mannosylinositol phosphorylceramide D (C24) [endoplasmic reticulum] → mannosylinositol phosphorylceramide D (C24) [Golgi]

693. MIPC synthase, EC 2.-.-.-, 2.4.-.-
   GDP-alpha-D-mannose + inositol-P-ceramide D (C26) → GDP + mannosylinositol phosphorylceramide D (C26)  (Golgi)
   Genes: C5DPJ8_ZYGRC and ZYRO0F08800g

694. inositolphosphotransferase (PI (1-16:0, 2-16:1) MIPC-D (C26)), EC 2.-.-.-
   mannosylinositol phosphorylceramide D (C26) [Golgi] + 1-phosphatidyl-1D-myo-inositol (1-16:0, 2-16:1) [Golgi membrane] → inositol phosphomannosylinositol phosphoceramide D (C26) [Golgi] + diglyceride (1-16:0, 2-16:1) [Golgi membrane]
   Genes: C5E0Q3_ZYGRC

695. inositol phosphomannosylinositol phosphoceramide D (C26) [Golgi] SLIME rxn
   inositol phosphomannosylinositol phosphoceramide D (C26) [Golgi] → 1.37458 inositol phosphomannosylinositol phosphoceramide backbone [Golgi] + 0.284483 C18:0 chain [cytoplasm] + 0.396698 C26:0 chain [cytoplasm]
   Note: NOTES: pseudo-reaction part of the SLIMEr formalism (PR #112); units in mg/gDWh

696. M(IP)2C transport
   inositol phosphomannosylinositol phosphoceramide D (C26) [Golgi] → inositol phosphomannosylinositol phosphoceramide D (C26) [endoplasmic reticulum]

697. M(IP)2C transport (reversible)
   inositol phosphomannosylinositol phosphoceramide D (C26) [endoplasmic reticulum] → inositol phosphomannosylinositol phosphoceramide D (C26) [Golgi]

698. inositolphosphotransferase (PI (1-16:1, 2-16:1) MIPC-D (C26)), EC 2.-.-.-
   mannosylinositol phosphorylceramide D (C26) [Golgi] + 1-phosphatidyl-1D-myo-inositol (1-16:1, 2-16:1) [Golgi membrane] → inositol phosphomannosylinositol phosphoceramide D (C26) [Golgi] + diglyceride (1-16:1, 2-16:1) [Golgi membrane]
   Genes: C5E0Q3_ZYGRC

699. inositolphosphotransferase (PI (1-18:0, 2-16:1) MIPC-D (C26)), EC 2.-.-.-
   mannosylinositol phosphorylceramide D (C26) [Golgi] + 1-phosphatidyl-1D-myo-inositol (1-18:0, 2-16:1) [Golgi membrane] → inositol phosphomannosylinositol phosphoceramide D (C26) [Golgi] + diglyceride (1-18:0, 2-16:1) [Golgi membrane]
   Genes: C5E0Q3_ZYGRC

700. inositolphosphotransferase (PI (1-18:1, 2-16:1) MIPC-D (C26)), EC 2.-.-.-
   mannosylinositol phosphorylceramide D (C26) [Golgi] + 1-phosphatidyl-1D-myo-inositol (1-18:1, 2-16:1) [Golgi membrane] → inositol phosphomannosylinositol phosphoceramide D (C26) [Golgi] + diglyceride (1-18:1, 2-16:1) [Golgi membrane]
   Genes: C5E0Q3_ZYGRC

701. inositolphosphotransferase (PI (1-16:0, 2-18:1) MIPC-D (C26)), EC 2.-.-.-
   mannosylinositol phosphorylceramide D (C26) [Golgi] + 1-phosphatidyl-1D-myo-inositol (1-16:0, 2-18:1) [Golgi membrane] → inositol phosphomannosylinositol phosphoceramide D (C26) [Golgi] + diglyceride (1-16:0, 2-18:1) [Golgi membrane]
   Genes: C5E0Q3_ZYGRC

702. inositolphosphotransferase (PI (1-16:1, 2-18:1) MIPC-D (C26)), EC 2.-.-.-
   mannosylinositol phosphorylceramide D (C26) [Golgi] + 1-phosphatidyl-1D-myo-inositol (1-16:1, 2-18:1) [Golgi membrane] → inositol phosphomannosylinositol phosphoceramide D (C26) [Golgi] + diglyceride (1-16:1, 2-18:1) [Golgi membrane]
   Genes: C5E0Q3_ZYGRC

703. inositolphosphotransferase (PI (1-18:0, 2-18:1) MIPC-D (C26)), EC 2.-.-.-
   mannosylinositol phosphorylceramide D (C26) [Golgi] + 1-phosphatidyl-1D-myo-inositol (1-18:0, 2-18:1) [Golgi membrane] → inositol phosphomannosylinositol phosphoceramide D (C26) [Golgi] + diglyceride (1-18:0, 2-18:1) [Golgi membrane]
   Genes: C5E0Q3_ZYGRC

704. inositolphosphotransferase (PI (1-18:1, 2-18:1) MIPC-D (C26)), EC 2.-.-.-
   mannosylinositol phosphorylceramide D (C26) [Golgi] + 1-phosphatidyl-1D-myo-inositol (1-18:1, 2-18:1) [Golgi membrane] → inositol phosphomannosylinositol phosphoceramide D (C26) [Golgi] + diglyceride (1-18:1, 2-18:1) [Golgi membrane]
   Genes: C5E0Q3_ZYGRC

705. mannosylinositol phosphorylceramide D (C26) [Golgi] SLIME rxn
   mannosylinositol phosphorylceramide D (C26) [Golgi] → 1.13246 mannosylinositol phosphorylceramide backbone [Golgi] + 0.284483 C18:0 chain [cytoplasm] + 0.396698 C26:0 chain [cytoplasm]
   Note: NOTES: pseudo-reaction part of the SLIMEr formalism (PR #112); units in mg/gDWh

706. MIPC transport
   mannosylinositol phosphorylceramide D (C26) [Golgi] → mannosylinositol phosphorylceramide D (C26) [endoplasmic reticulum]

707. MIPC transport (reversible)
   mannosylinositol phosphorylceramide D (C26) [endoplasmic reticulum] → mannosylinositol phosphorylceramide D (C26) [Golgi]

708. GDP-alpha-D-mannose transport (reversible)
   GDP-alpha-D-mannose [Golgi] → GDP-alpha-D-mannose [cytoplasm]
   Genes: ZYRO0E08888g

709. GDP-alpha-D-mannose transport
   GDP-alpha-D-mannose [cytoplasm] → GDP-alpha-D-mannose [Golgi]
   Genes: ZYRO0E08888g

710. GMP transport via proton symport (reversible)
   GMP [cytoplasm] + H+ [cytoplasm] → H+ [extracellular] + GMP [extracellular]
   Note: NOTES: added after the Biolog update (PR #149); seed:rxn05471;GMP_P Source

711. GMP transport via proton symport
   H+ [extracellular] + GMP [extracellular] → GMP [cytoplasm] + H+ [cytoplasm]
   Note: NOTES: added after the Biolog update (PR #149); seed:rxn05471;GMP_P Source

712. thioredoxin, EC 1.11.1.15
   hydrogen peroxide + TRX1 → 2 H2O + TRX1 disulphide  (nucleus)
   Genes: ZYRO0F01650g and C5DT39_ZYGRC

713. spontaneous kynurenic acid to quinaldic acid
   kynurenic acid → quinaldic acid  (cytoplasm)

714. spontaneous 2-amino-3-carboxymuconate-6-semialdehyde to quinolinate
   2-amino-3-carboxymuconate-6-semialdehyde → H2O + quinolinate  (cytoplasm)

715. quinolinate transport
   quinolinate [cytoplasm] → quinolinate [mitochondrion]

716. quinolinate transport (reversible)
   quinolinate [mitochondrion] → quinolinate [cytoplasm]

717. 2-enoyl-CoA hydratase (3-hydroxydecanoyl-CoA), EC 1.1.1.n12, 4.2.1.119
   H2O + trans-dec-2-enoyl-CoA → (R)-3-hydroxydecanoyl-CoA  (peroxisome)
   Genes: C5DQN5_ZYGRC

718. 3-hydroxyacyl-CoA dehydrogenase (3-oxodecanoyl-CoA), EC 1.1.1.n12, 4.2.1.119
   (R)-3-hydroxydecanoyl-CoA + NAD → 3-oxodecanoyl-CoA + H+ + NADH  (peroxisome)
   Genes: C5DQN5_ZYGRC

719. 2-enoyl-CoA hydratase (3-hydroxydodecanoyl-CoA), EC 1.1.1.n12, 4.2.1.119
   H2O + trans-dodec-2-enoyl-CoA → (R)-3-hydroxylauroyl-CoA  (peroxisome)
   Genes: C5DQN5_ZYGRC

720. 3-hydroxyacyl-CoA dehydrogenase (3-oxododecanoyl-CoA), EC 1.1.1.n12, 4.2.1.119
   (R)-3-hydroxylauroyl-CoA + NAD → 3-oxolauroyl-CoA + H+ + NADH  (peroxisome)
   Genes: C5DQN5_ZYGRC

721. 2-enoyl-CoA hydratase (3-hydroxytetradecanoyl-CoA), EC 1.1.1.n12, 4.2.1.119
   H2O + trans-tetradec-2-enoyl-CoA → (S)-3-hydroxytetradecanoyl-CoA  (peroxisome)
   Genes: C5DQN5_ZYGRC

722. 3-hydroxyacyl-CoA dehydrogenase (3-oxotetradecanoyl-CoA), EC 1.1.1.n12, 4.2.1.119
   (S)-3-hydroxytetradecanoyl-CoA + NAD → 3-oxotetradecanoyl-CoA + H+ + NADH  (peroxisome)
   Genes: C5DQN5_ZYGRC

723. 2-enoyl-CoA hydratase (3-hydroxyhexadecanoyl-CoA), EC 1.1.1.n12, 4.2.1.119
   H2O + hexadec-2-enoyl-CoA → (S)-3-hydroxypalmitoyl-CoA  (peroxisome)
   Genes: C5DQN5_ZYGRC

724. 3-hydroxyacyl-CoA dehydrogenase (3-oxohexadecanoyl-CoA), EC 1.1.1.n12, 4.2.1.119
   (S)-3-hydroxypalmitoyl-CoA + NAD → 3-oxopalmitoyl-CoA + H+ + NADH  (peroxisome)
   Genes: C5DQN5_ZYGRC

725. 2-enoyl-CoA hydratase (3-hydroxyoctadecanoyl-CoA), EC 1.1.1.n12, 4.2.1.119
   H2O + trans-octadec-2-enoyl-CoA → 3-hydroxyoctadecanoyl-CoA  (peroxisome)
   Genes: C5DQN5_ZYGRC

726. 3-hydroxyacyl-CoA dehydrogenase (3-oxooctadecanoyl-CoA), EC 1.1.1.n12, 4.2.1.119
   3-hydroxyoctadecanoyl-CoA + NAD → 3-oxooctadecanoyl-CoA + H+ + NADH  (peroxisome)
   Genes: C5DQN5_ZYGRC

727. 2-enoyl-CoA hydratase (3-hydroxyhexacosanoyl-CoA), EC 1.1.1.n12, 4.2.1.119
   H2O + trans-hexacos-2-enoyl-CoA → (S)-3-hydroxyhexacosanoyl-CoA  (peroxisome)
   Genes: C5DQN5_ZYGRC

728. 3-hydroxyacyl-CoA dehydrogenase (3-oxohexacosanoyl-CoA), EC 1.1.1.n12, 4.2.1.119
   (S)-3-hydroxyhexacosanoyl-CoA + NAD → 3-oxohexacosanoyl-CoA + H+ + NADH  (peroxisome)
   Genes: C5DQN5_ZYGRC

729. 2-enoyl-CoA hydratase (3-hydroxybutanoyl-CoA), EC 1.1.1.n12, 4.2.1.119
   H2O + but-2-enoyl-CoA → (R)-3-hydroxybutanoyl-CoA  (peroxisome)
   Genes: C5DQN5_ZYGRC

730. 3-hydroxyacyl-CoA dehydrogenase (3-oxobutanoyl-CoA), EC 1.1.1.n12, 4.2.1.119
   NAD + (R)-3-hydroxybutanoyl-CoA → H+ + NADH + acetoacetyl-CoA  (peroxisome)
   Genes: C5DQN5_ZYGRC

731. 2-enoyl-CoA hydratase (3-hydroxyhexanoyl-CoA), EC 1.1.1.n12, 4.2.1.119
   H2O + trans-hex-2-enoyl-CoA → (R)-3-hydroxyhexanoyl-CoA  (peroxisome)
   Genes: C5DQN5_ZYGRC

732. 3-hydroxyacyl-CoA dehydrogenase (3-oxohexanoyl-CoA), EC 1.1.1.n12, 4.2.1.119
   NAD + (R)-3-hydroxyhexanoyl-CoA → H+ + NADH + 3-oxohexanoyl-CoA  (peroxisome)
   Genes: C5DQN5_ZYGRC

733. 2-enoyl-CoA hydratase (3-hydroxyoctanoyl-CoA), EC 1.1.1.n12, 4.2.1.119
   H2O + trans-oct-2-enoyl-CoA → (R)-3-hydroxyoctanoyl-CoA  (peroxisome)
   Genes: C5DQN5_ZYGRC

734. 3-hydroxyacyl-CoA dehydrogenase (3-oxooctanoyl-CoA), EC 1.1.1.n12, 4.2.1.119
   NAD + (R)-3-hydroxyoctanoyl-CoA → H+ + NADH + 3-oxooctanoyl-CoA  (peroxisome)
   Genes: C5DQN5_ZYGRC

735. 2-enoyl-CoA hydratase (3-hydroxyicosanoyl-CoA), EC 1.1.1.n12, 4.2.1.119
   H2O + trans-icos-2-enoyl-CoA → (R)-3-hydroxyicosanoyl-CoA  (peroxisome)
   Genes: C5DQN5_ZYGRC

736. 3-hydroxyacyl-CoA dehydrogenase (3-oxoicosanoyl-CoA), EC 1.1.1.n12, 4.2.1.119
   NAD + (R)-3-hydroxyicosanoyl-CoA → H+ + NADH + 3-oxoicosanoyl-CoA  (peroxisome)
   Genes: C5DQN5_ZYGRC

737. 2-enoyl-CoA hydratase (3-hydroxydocosanoyl-CoA), EC 1.1.1.n12, 4.2.1.119
   H2O + trans-docos-2-enoyl-CoA → (R)-3-hydroxydocosanoyl-CoA  (peroxisome)
   Genes: C5DQN5_ZYGRC

738. 3-hydroxyacyl-CoA dehydrogenase (3-oxodocosanoyl-CoA), EC 1.1.1.n12, 4.2.1.119
   NAD + (R)-3-hydroxydocosanoyl-CoA → H+ + NADH + 3-oxodocosanoyl-CoA  (peroxisome)
   Genes: C5DQN5_ZYGRC

739. 2-enoyl-CoA hydratase (3-hydroxytetracosanoyl-CoA), EC 1.1.1.n12, 4.2.1.119
   H2O + trans-tetracos-2-enoyl-CoA → (R)-3-hydroxytetracosanoyl-CoA  (peroxisome)
   Genes: C5DQN5_ZYGRC

740. 3-hydroxyacyl-CoA dehydrogenase (3-oxotetracosanoyl-CoA), EC 1.1.1.n12, 4.2.1.119
   NAD + (R)-3-hydroxytetracosanoyl-CoA → H+ + NADH + 3-oxotetracosanoyl-CoA  (peroxisome)
   Genes: C5DQN5_ZYGRC

741. 2-enoyl-CoA hydratase (3-hydroxy-cis-hexadec-9-enoyl-CoA), EC 1.1.1.n12, 4.2.1.119
   H2O + trans-2,cis-9-hexadecadienoyl-CoA → (R)-3-hydroxy-cis-hexadec-9-enoyl-CoA  (peroxisome)
   Genes: C5DQN5_ZYGRC

742. 3-hydroxyacyl-CoA dehydrogenase (3-oxo-cis-hexadec-9-enoyl-CoA), EC 1.1.1.n12, 4.2.1.119
   NAD + (R)-3-hydroxy-cis-hexadec-9-enoyl-CoA → H+ + NADH + 3-oxo-cis-hexadec-9-enoyl-CoA  (peroxisome)
   Genes: C5DQN5_ZYGRC

743. 2-enoyl-CoA hydratase (3-hydroxy-cis-tetradec-7-enoyl-CoA), EC 1.1.1.n12, 4.2.1.119
   H2O + trans-2,cis-7-tetradecadienoyl-CoA → (R)-3-hydroxy-cis-tetradec-7-enoyl-CoA  (peroxisome)
   Genes: C5DQN5_ZYGRC

744. 3-hydroxyacyl-CoA dehydrogenase (3-oxo-cis-tetradec-7-enoyl-CoA), EC 1.1.1.n12, 4.2.1.119
   NAD + (R)-3-hydroxy-cis-tetradec-7-enoyl-CoA → H+ + NADH + 3-oxo-cis-tetradec-7-enoyl-CoA  (peroxisome)
   Genes: C5DQN5_ZYGRC

745. 2-enoyl-CoA hydratase (3-hydroxy-cis-dodec-5-enoyl-CoA), EC 1.1.1.n12, 4.2.1.119
   H2O + trans-2,cis-5-dodecadienoyl-CoA → (R)-3-hydroxy-cis-dodec-5-enoyl-CoA  (peroxisome)
   Genes: C5DQN5_ZYGRC

746. 3-hydroxyacyl-CoA dehydrogenase (3-oxo-cis-dodec-5-enoyl-CoA), EC 1.1.1.n12, 4.2.1.119
   NAD + (R)-3-hydroxy-cis-dodec-5-enoyl-CoA → H+ + NADH + 3-oxo-cis-dodec-5-enoyl-CoA  (peroxisome)
   Genes: C5DQN5_ZYGRC

747. 2-enoyl-CoA hydratase (3-hydroxy-cis-octadec-9-enoyl-CoA), EC 1.1.1.n12, 4.2.1.119
   H2O + trans-2,cis-9-octadecadienoyl-CoA → (R)-3-hydroxy-cis-octadec-9-enoyl-CoA  (peroxisome)
   Genes: C5DQN5_ZYGRC

748. 3-hydroxyacyl-CoA dehydrogenase (3-oxo-cis-octadec-9-enoyl-CoA), EC 1.1.1.n12, 4.2.1.119
   NAD + (R)-3-hydroxy-cis-octadec-9-enoyl-CoA → H+ + NADH + 3-oxo-cis-octadec-9-enoyl-CoA  (peroxisome)
   Genes: C5DQN5_ZYGRC

749. 2-enoyl-CoA hydratase (3-hydroxy-cis-hexadec-7-enoyl-CoA), EC 1.1.1.n12, 4.2.1.119
   H2O + trans-2,cis-7-hexadecadienoyl-CoA → (R)-3-hydroxy-cis-hexadec-7-enoyl-CoA  (peroxisome)
   Genes: C5DQN5_ZYGRC

750. 3-hydroxyacyl-CoA dehydrogenase (3-oxo-cis-hexadec-7-enoyl-CoA), EC 1.1.1.n12, 4.2.1.119
   NAD + (R)-3-hydroxy-cis-hexadec-7-enoyl-CoA → H+ + NADH + 3-oxo-cis-hexadec-7-enoyl-CoA  (peroxisome)
   Genes: C5DQN5_ZYGRC

751. 2-enoyl-CoA hydratase (3-hydroxy-cis-tetradec-5-enoyl-CoA), EC 1.1.1.n12, 4.2.1.119
   H2O + trans-2,cis-5-tetradecadienoyl-CoA → (R)-3-hydroxy-cis-tetradec-5-enoyl-CoA  (peroxisome)
   Genes: C5DQN5_ZYGRC

752. 3-hydroxyacyl-CoA dehydrogenase (3-oxo-cis-tetradec-5-enoyl-CoA), EC 1.1.1.n12, 4.2.1.119
   NAD + (R)-3-hydroxy-cis-tetradec-5-enoyl-CoA → H+ + NADH + 3-oxo-cis-tetradec-5-enoyl-CoA  (peroxisome)
   Genes: C5DQN5_ZYGRC

753. delta(3,5)-delta(2,4)-dienoyl-CoA isomerase (trans-3,cis-5-dodecadienoyl-CoA), EC 5.3.3.-
   trans-3,cis-5-dodecadienoyl-CoA → trans-2,trans-4-dodecadienoyl-CoA  (peroxisome)
   Genes: C5DWF9_ZYGRC or C5DWF6_ZYGRC

754. delta(3,5)-delta(2,4)-dienoyl-CoA isomerase (trans-3,cis-5-tetradecadienoyl-CoA), EC 5.3.3.-
   trans-3,cis-5-tetradecadienoyl-CoA → trans-2,trans-4-tetradecadienoyl-CoA  (peroxisome)
   Genes: C5DWF9_ZYGRC or C5DWF6_ZYGRC

755. lysoPA phosphatase (16:0), Golgi membrane, EC 3.1.3.-, 3.1.3.4
   H2O + 1-acyl-sn-glycerol 3-phosphate (16:0) → phosphate + 1-monoglyceride (16:0)  (Golgi membrane)
   Genes: C5DZ09_ZYGRC

756. lysoPA phosphatase (16:1), Golgi membrane, EC 3.1.3.-, 3.1.3.4
   H2O + 1-acyl-sn-glycerol 3-phosphate (16:1) → phosphate + 1-monoglyceride (16:1)  (Golgi membrane)
   Genes: C5DZ09_ZYGRC

757. lysoPA phosphatase (18:0), Golgi membrane, EC 3.1.3.-, 3.1.3.4
   H2O + 1-acyl-sn-glycerol 3-phosphate (18:0) → phosphate + 1-monoglyceride (18:0)  (Golgi membrane)
   Genes: C5DZ09_ZYGRC

758. lysoPA phosphatase (18:1), Golgi membrane, EC 3.1.3.-, 3.1.3.4
   H2O + 1-acyl-sn-glycerol 3-phosphate (18:1) → phosphate + 1-monoglyceride (18:1)  (Golgi membrane)
   Genes: C5DZ09_ZYGRC

759. raffinose invertase, EC 5.3.1.16
   raffinose → D-fructose + melibiose  (extracellular)
   Genes: C5DS29_ZYGRC

760. alpha-glucosidase (reversible), EC 3.2.1.20
   D-fructose + D-glucose → H2O + turanose  (extracellular)
   Note: NOTES: added after the Biolog update (PR #149); sabiork:11699;turanose_C Source

761. alpha-glucosidase, EC 3.2.1.20
   H2O + turanose → D-fructose + D-glucose  (extracellular)
   Note: NOTES: added after the Biolog update (PR #149); sabiork:11699;turanose_C Source

762. taurcholate via ABC system
   ATP [cytoplasm] + H2O [cytoplasm] + taurocholic acid [cytoplasm] → ADP [cytoplasm] + H+ [cytoplasm] + phosphate [cytoplasm] + taurocholic acid [vacuole]
   Genes: C5DZV9_ZYGRC or Zygosaccharomyces_rouxii@Seq_2191 or C5DVF0_ZYGRC or C5E1M4_ZYGRC

763. 2-methylbutyl transport
   2-methylbutyl acetate [cytoplasm] → 2-methylbutyl acetate [extracellular]

764. 4-aminobutyrate transport
   gamma-aminobutyrate [extracellular] + H+ [extracellular] → gamma-aminobutyrate [cytoplasm] + H+ [cytoplasm]
   Genes: ZYRO0G01474g or ZYRO0B15048g or C5DUP3_ZYGRC

765. 5-aminolevulinate transport
   5-aminolevulinate [extracellular] + H+ [extracellular] → 5-aminolevulinate [cytoplasm] + H+ [cytoplasm]
   Genes: ZYRO0G01474g or ZYRO0B15048g

766. 5-aminolevulinate transport
   5-aminolevulinate [cytoplasm] → 5-aminolevulinate [mitochondrion]

767. 5-aminolevulinate transport (reversible)
   5-aminolevulinate [mitochondrion] → 5-aminolevulinate [cytoplasm]

768. acetic ester transport
   ethyl acetate [cytoplasm] → ethyl acetate [extracellular]

769. adenine transport
   adenine [extracellular] + H+ [extracellular] → adenine [cytoplasm] + H+ [cytoplasm]
   Genes: C5DWR0_ZYGRC or ZYRO0C08140g

770. adenine transport
   adenine [cytoplasm] → adenine [mitochondrion]

771. adenine transport (reversible)
   adenine [mitochondrion] → adenine [cytoplasm]

772. ADP/ATP transporter
   ADP [cytoplasm] + ATP [mitochondrion] → ADP [mitochondrion] + ATP [cytoplasm]
   Genes: C5E0I7_ZYGRC or C5E3Z2_ZYGRC

773. ADP/ATP transporter
   ADP [peroxisome] + ATP [cytoplasm] + H+ [peroxisome] → ADP [cytoplasm] + ATP [peroxisome] + H+ [cytoplasm]
   Genes: C5DT89_ZYGRC

774. allantoate uniport
   allantoate [extracellular] → allantoate [cytoplasm]
   Genes: C5DS30_ZYGRC

775. allantoin uniport
   allantoin [extracellular] → allantoin [cytoplasm]
   Genes: C5DPK5_ZYGRC or C5E141_ZYGRC

776. ammonia transport
   ammonium [extracellular] → ammonium [cytoplasm]
   Genes: C5DQR7_ZYGRC or C5DQZ9_ZYGRC or C5DZK9_ZYGRC

777. AMP/ATP transporter
   AMP [peroxisome] + ATP [cytoplasm] + H+ [peroxisome] → AMP [cytoplasm] + ATP [peroxisome] + H+ [cytoplasm]
   Genes: C5DT89_ZYGRC

778. biotin uptake
   biotin [extracellular] + H+ [extracellular] → biotin [cytoplasm] + H+ [cytoplasm]
   Genes: C5DRD6_ZYGRC or C5E4R7_ZYGRC

779. coenzyme A transport
   CoA [cytoplasm] → CoA [mitochondrion]
   Genes: C5DQN9_ZYGRC

780. cytosine transport
   cytosine [extracellular] + H+ [extracellular] → cytosine [cytoplasm] + H+ [cytoplasm]
   Genes: C5DWR0_ZYGRC or ZYRO0C08140g

781. glutathione transport
   glutathione [extracellular] → glutathione [cytoplasm]
   Genes: C5DWW5_ZYGRC

782. reduced glutathione via ABC system
   ATP [cytoplasm] + glutathione [cytoplasm] + H2O [cytoplasm] → ADP [cytoplasm] + glutathione [vacuole] + H+ [cytoplasm] + phosphate [cytoplasm]
   Genes: C5DZV9_ZYGRC or Zygosaccharomyces_rouxii@Seq_2191 or C5DVF0_ZYGRC or C5E1M4_ZYGRC

783. glutathione transport (reversible)
   glutathione [vacuole] → glutathione [cytoplasm]
   Genes: C5DZV9_ZYGRC or Zygosaccharomyces_rouxii@Seq_2191 or C5DVF0_ZYGRC or C5E1M4_ZYGRC

784. glutathione transport
   glutathione [cytoplasm] → glutathione [vacuole]
   Genes: C5DZV9_ZYGRC or Zygosaccharomyces_rouxii@Seq_2191 or C5DVF0_ZYGRC or C5E1M4_ZYGRC

785. (5-glutamyl)-peptide:amino-acid 5-glutamyltransferase, EC 3.4.-.-
   glutathione + H2O → L-cysteinylglycine + L-glutamate  (cytoplasm)
   Genes: C5E1H4_ZYGRC and C5DTN5_ZYGRC
   Note: NOTES: added after new annotation (PR #142)

786. glutathione:dehydroascorbate oxidoreductase, EC 2.5.1.18, 1.8.5.1
   2 glutathione + dehydroascorbate → glutathione disulfide + ascorbate  (cytoplasm)
   Genes: C5DRN6_ZYGRC
   Note: NOTES: added after new annotation (PR #142)

787. glutathione:dehydroascorbate oxidoreductase (reversible), EC 2.5.1.18, 1.8.5.1
   glutathione disulfide + ascorbate → 2 glutathione + dehydroascorbate  (cytoplasm)
   Genes: C5DRN6_ZYGRC
   Note: NOTES: added after new annotation (PR #142)

788. glutathione transport
   glutathione [cytoplasm] → glutathione [endoplasmic reticulum]
   Note: NOTES: added after Gapfilling (PR #185); MNXR100449

789. Glutathione S-transferase 1 (EC 2.5.1.18) (GST-I)
   RX + glutathione → HX + R-S-glutathione  (endoplasmic reticulum)
   Genes: ZYRO0D00418g
   Note: NOTES: added after new annotation (PR #142)

790. Glutathione S-transferase 1 (EC 2.5.1.18) (GST-I) (reversible)
   HX + R-S-glutathione → RX + glutathione  (endoplasmic reticulum)
   Genes: ZYRO0D00418g
   Note: NOTES: added after new annotation (PR #142)

791. glutathione transport (reversible)
   glutathione [endoplasmic reticulum] → glutathione [cytoplasm]
   Note: NOTES: added after Gapfilling (PR #185); MNXR100449

792. Glutathione S-transferase 1 (EC 2.5.1.18) (GST-I) (arm)
   glutathione + RX → pmet_r_4200  (cytoplasm)
   Genes: C5DYG4_ZYGRC or C5DRN6_ZYGRC

793. Glutathione S-transferase 1 (EC 2.5.1.18) (GST-I) (No1)
   3.6075e-05 prot_C5DYG4 + pmet_r_4200 → HX + R-S-glutathione  (cytoplasm)
   Genes: C5DYG4_ZYGRC

794. Glutathione S-transferase 1 (EC 2.5.1.18) (GST-I) (reversible) (arm)
   HX + R-S-glutathione → pmet_r_4200_REV  (cytoplasm)
   Genes: C5DYG4_ZYGRC or C5DRN6_ZYGRC

795. Glutathione S-transferase 1 (EC 2.5.1.18) (GST-I) (reversible) (No1)
   3.6075e-05 prot_C5DYG4 + pmet_r_4200_REV → glutathione + RX  (cytoplasm)
   Genes: C5DYG4_ZYGRC

796. Glutathione S-transferase 1 (EC 2.5.1.18) (GST-I) (reversible) (No2)
   3.6075e-05 prot_C5DRN6 + pmet_r_4200_REV → glutathione + RX  (cytoplasm)
   Genes: C5DRN6_ZYGRC

797. Glutathione S-transferase 1 (EC 2.5.1.18) (GST-I) (No2)
   pmet_r_4200 + 3.6075e-05 prot_C5DRN6 → HX + R-S-glutathione  (cytoplasm)
   Genes: C5DRN6_ZYGRC

798. GTP/GDP translocase
   GDP [mitochondrion] + GTP [cytoplasm] + H+ [cytoplasm] → GDP [cytoplasm] + GTP [mitochondrion] + H+ [mitochondrion]
   Genes: C5DQA1_ZYGRC

799. inositol transport
   H+ [extracellular] + myo-inositol [extracellular] → H+ [cytoplasm] + myo-inositol [cytoplasm]
   Genes: ZYRO0B06688g

800. myo-inositol transport, cytoplasm-ER membrane
   myo-inositol [cytoplasm] → myo-inositol [endoplasmic reticulum membrane]

801. myo-inositol transport, cytoplasm-ER membrane (reversible)
   myo-inositol [endoplasmic reticulum membrane] → myo-inositol [cytoplasm]

802. myo-Inositol:oxygen oxidoreductase, EC 1.13.99.1
   myo-inositol + oxygen → H+ + H2O + D-glucuronate  (cytoplasm)
   Genes: ZYRO0G09658g

803. iron (II) transport
   iron(2+) [extracellular] → iron(2+) [cytoplasm]
   Genes: C5DZ70_ZYGRC or C5E3Z0_ZYGRC

804. isoamyl acetate transport
   isoamyl acetate [cytoplasm] → isoamyl acetate [extracellular]

805. isobutyl acetate transport
   isobutyl acetate [cytoplasm] → isobutyl acetate [extracellular]

806. L-cystine transport
   H+ [vacuole] + L-cystine [vacuole] → H+ [cytoplasm] + L-cystine [cytoplasm]
   Genes: C5DVN2_ZYGRC

807. NAD transport
   NAD [cytoplasm] → NAD [mitochondrion]
   Genes: ZYRO0D09218g

808. NAD transport
   dAMP [mitochondrion] + NAD [cytoplasm] → dAMP [cytoplasm] + NAD [mitochondrion]
   Genes: ZYRO0D09218g

809. NAD transport
   AMP [mitochondrion] + NAD [cytoplasm] → AMP [cytoplasm] + NAD [mitochondrion]
   Genes: ZYRO0D09218g

810. NAD transport
   dGMP [mitochondrion] + NAD [cytoplasm] → dGMP [cytoplasm] + NAD [mitochondrion]
   Genes: ZYRO0D09218g

811. phenethyl acetate transport
   phenethyl acetate [cytoplasm] → phenethyl acetate [extracellular]

812. phosphate transport
   H+ [extracellular] + phosphate [extracellular] → H+ [cytoplasm] + phosphate [cytoplasm]
   Genes: C5DVS3_ZYGRC or C5DP70_ZYGRC or C5DUM3_ZYGRC

813. phosphate transport
   H+ [cytoplasm] + phosphate [cytoplasm] → H+ [mitochondrion] + phosphate [mitochondrion]
   Genes: C5DWQ3_ZYGRC or C5DQI1_ZYGRC

814. S-adenosyl-L-methionine transport
   H+ [extracellular] + S-adenosyl-L-methionine [extracellular] → H+ [cytoplasm] + S-adenosyl-L-methionine [cytoplasm]
   Genes: C5DZ15_ZYGRC or Zygosaccharomyces_rouxii@Seq_2389 or ZYRO0G12342g or ZYRO0D17952g or C5DV44_ZYGRC

815. S-methylmethionine permease
   H+ [extracellular] + S-methyl-L-methionine [extracellular] → H+ [cytoplasm] + S-methyl-L-methionine [cytoplasm]
   Genes: C5DZ15_ZYGRC or Zygosaccharomyces_rouxii@Seq_2389 or ZYRO0G12342g or ZYRO0D17952g or C5DV44_ZYGRC

816. sodium proton antiporter
   H+ [extracellular] + sodium [cytoplasm] → H+ [cytoplasm] + sodium [extracellular]
   Genes: ZYRO0D14102g or C5DYK7_ZYGRC or C5DWC6_ZYGRC

817. sulfate uniport
   sulphate [extracellular] → sulphate [cytoplasm]
   Genes: C5DSM5_ZYGRC

818. thiamine transport
   H+ [extracellular] + thiamine [extracellular] → H+ [cytoplasm] + thiamine [cytoplasm]
   Genes: ZYRO0F06094g or C5DT14_ZYGRC or ZYRO0C00330g

819. UDPgalactose transport
   UDP-D-galactose [cytoplasm] → UDP-D-galactose [Golgi]
   Genes: C5E4R1_ZYGRC

820. uracil transport
   H+ [extracellular] + uracil [extracellular] → H+ [cytoplasm] + uracil [cytoplasm]
   Genes: C5DPK5_ZYGRC or C5E141_ZYGRC

821. yUMP synthetase, EC 5.4.99.-, 5.4.99.25, 5.4.99.44, 5.4.99.45
   ribose-5-phosphate + uracil → H2O + pseudouridine 5'-phosphate  (cytoplasm)
   Genes: C5DXE3_ZYGRC or C5DSQ4_ZYGRC or C5E4L6_ZYGRC

822. yUMP synthetase (reversible), EC 5.4.99.-, 5.4.99.25, 5.4.99.44, 5.4.99.45
   H2O + pseudouridine 5'-phosphate → ribose-5-phosphate + uracil  (cytoplasm)
   Genes: C5DXE3_ZYGRC or C5DSQ4_ZYGRC or C5E4L6_ZYGRC

823. uridine transport
   H+ [extracellular] + uridine [extracellular] → H+ [cytoplasm] + uridine [cytoplasm]
   Genes: C5DPK5_ZYGRC or C5E141_ZYGRC

824. UTP transport
   FMN [mitochondrion] + H+ [cytoplasm] + UMP [mitochondrion] + UTP [cytoplasm] → FMN [cytoplasm] + H+ [mitochondrion] + UMP [cytoplasm] + UTP [mitochondrion]
   Genes: C5DP06_ZYGRC

825. UTP/UMP antiport
   2 H+ [cytoplasm] + UMP [mitochondrion] + UTP [cytoplasm] → 2 H+ [mitochondrion] + UMP [cytoplasm] + UTP [mitochondrion]
   Genes: C5DP06_ZYGRC

826. 4-amino-5-hydroxymethyl-2-methylpyrimidine synthetase
   5'-phosphoribosyl-5-aminoimidazole + 2 H+ → 4-amino-5-hydroxymethyl-2-methylpyrimidine + glycolaldehyde + phosphate  (cytoplasm)
   Genes: ZYRO0A11000g

827. 5-formethyltetrahydrofolate cyclo-ligase
   5-formyltetrahydrofolic acid + ATP → 5,10-methenyl-THF + ADP + phosphate  (mitochondrion)
   Genes: C5E1Q2_ZYGRC

828. acetylcarnitine transport
   O-acetylcarnitine [peroxisome] → O-acetylcarnitine [cytoplasm]

829. carnithine-acetylcarnithine carrier
   (R)-carnitine [mitochondrion] + O-acetylcarnitine [cytoplasm] → (R)-carnitine [cytoplasm] + O-acetylcarnitine [mitochondrion]
   Genes: C5E416_ZYGRC

830. carnitine transport
   (R)-carnitine [cytoplasm] → (R)-carnitine [peroxisome]

831. carnitine-acetylcarnitine carrier
   (R)-carnitine [cytoplasm] + O-acetylcarnitine [peroxisome] → (R)-carnitine [peroxisome] + O-acetylcarnitine [cytoplasm]

832. O-acetylcarnintine transport into mitochondria
   O-acetylcarnitine [cytoplasm] → O-acetylcarnitine [mitochondrion]
   Genes: C5E416_ZYGRC

833. L-carnitine transport (reversible)
   (R)-carnitine [cytoplasm] → (R)-carnitine [extracellular]
   Genes: C5DUJ2_ZYGRC

834. L-carnitine transport
   (R)-carnitine [extracellular] → (R)-carnitine [cytoplasm]
   Genes: C5DUJ2_ZYGRC

835. ADP transport
   ADP [cytoplasm] → ADP [nucleus]

836. ADP transport
   ADP [cytoplasm] → ADP [endoplasmic reticulum]

837. AMP transport
   AMP [nucleus] → AMP [cytoplasm]

838. ATP diffusion
   ATP [cytoplasm] → ATP [nucleus]

839. ATP transport
   ATP [cytoplasm] → ATP [endoplasmic reticulum]

840. bicarbonate formation
   CO2 + H2O → bicarbonate + H+  (mitochondrion)

841. bicarbonate formation (reversible)
   bicarbonate + H+ → CO2 + H2O  (mitochondrion)

842. bicarbonate formation
   CO2 + H2O → bicarbonate + H+  (nucleus)

843. bicarbonate formation (reversible)
   bicarbonate + H+ → CO2 + H2O  (nucleus)

844. bicarbonate transport (reversible)
   bicarbonate [nucleus] → bicarbonate [cytoplasm]

845. bicarbonate transport
   bicarbonate [cytoplasm] → bicarbonate [nucleus]

846. ATP:L-threonyl,bicarbonate adenylyltransferase (No1)
   ATP + bicarbonate + L-threonine + 1.3617e-06 prot_C5E451 → diphosphate + H2O + L-Threonylcarbamoyladenylate  (cytoplasm)
   Genes: C5E451_ZYGRC

847. bicarbonate formation (reversible) (No1)
   bicarbonate + H+ + 1.382e-10 prot_C5DUZ9 → CO2 + H2O  (cytoplasm)
   Genes: C5DUZ9_ZYGRC

848. bicarbonate formation
   CO2 + H2O → bicarbonate + H+  (extracellular)

849. bicarbonate formation (reversible)
   bicarbonate + H+ → CO2 + H2O  (extracellular)

850. chorismate pyruvate lyase
   chorismate → 4-hydroxybenzoate + pyruvate  (cytoplasm)

851. CMP nucleosidase
   CMP + H2O → cytosine + ribose-5-phosphate  (cytoplasm)

852. CO2 transport
   CO2 [cytoplasm] → CO2 [endoplasmic reticulum]

853. CO2 transport
   CO2 [nucleus] → CO2 [cytoplasm]

854. CO2 transport
   CO2 [cytoplasm] → CO2 [peroxisome]

855. CO2 transport
   CO2 [cytoplasm] → CO2 [mitochondrion]

856. CO2 transport
   CO2 [cytoplasm] → CO2 [extracellular]

857. coenzyme A transport
   CoA [cytoplasm] → CoA [endoplasmic reticulum]

858. coenzyme A transport
   CoA [cytoplasm] → CoA [nucleus]

859. coenzyme A transport
   CoA [peroxisome] → CoA [cytoplasm]

860. cytidylate kinase (CMP)
   ATP + CMP → ADP + CDP  (cytoplasm)

861. CDP transport
   CDP [cytoplasm] → CDP [nucleus]

862. CDP transport (reversible)
   CDP [nucleus] → CDP [cytoplasm]

863. CDP transport, cytoplasm-ER membrane
   CDP [cytoplasm] → CDP [endoplasmic reticulum membrane]

864. CDP transport, cytoplasm-ER membrane (reversible)
   CDP [endoplasmic reticulum membrane] → CDP [cytoplasm]

865. ATP deamination
   ATP + H+ + H2O → ammonium + ITP  (cytoplasm)

866. ADP deamination
   ADP + H+ + H2O → ammonium + IDP  (cytoplasm)

867. deoxyadenosine transport
   2'-deoxyadenosine [extracellular] → 2'-deoxyadenosine [cytoplasm]

868. deoxycytidine transport
   deoxycytidine [extracellular] → deoxycytidine [cytoplasm]

869. deoxyguanosine transport
   2'-deoxyguanosine [extracellular] → 2'-deoxyguanosine [cytoplasm]

870. deoxyinosine transport
   2'-deoxyinosine [extracellular] → 2'-deoxyinosine [cytoplasm]

871. deoxyuridine transport
   2'-deoxyuridine [extracellular] → 2'-deoxyuridine [cytoplasm]
   Genes: C5DPK5_ZYGRC or C5E141_ZYGRC

872. deoxyuridine kinase (ATP:deoxyuridine)
   2'-deoxyuridine + ATP → ADP + dUMP + H+  (cytoplasm)

873. dUMP transport
   dUMP [cytoplasm] → dUMP [nucleus]

874. dUMP transport (reversible)
   dUMP [nucleus] → dUMP [cytoplasm]

875. dephospho-CoA kinase
   3'-dephospho-CoA + ATP → ADP + CoA + H+  (cytoplasm)

876. dihydroneopterin triphosphate pyrophosphatase
   7,8-dihydroneopterin 3'-triphosphate + H2O → 7,8-dihydroneopterin 3'-phosphate + diphosphate + H+  (cytoplasm)

877. dihydroneopterin monophosphate dephosphorylase (No1)
   7,8-dihydroneopterin 3'-phosphate + H2O + 7.2527e-08 prot_C5DQ05 → 7,8-dihydroneopterin + phosphate  (cytoplasm)
   Genes: GET3

878. dhnpt transport
   7,8-dihydroneopterin [cytoplasm] → 7,8-dihydroneopterin [mitochondrion]

879. dhnpt transport (reversible)
   7,8-dihydroneopterin [mitochondrion] → 7,8-dihydroneopterin [cytoplasm]

880. diphosphate transport
   diphosphate [cytoplasm] → diphosphate [peroxisome]

881. FMN adenylyltransferase
   ATP + FMN + H+ → diphosphate + FAD  (mitochondrion)
   Genes: C5DR37_ZYGRC

882. formate transport
   formate [mitochondrion] → formate [cytoplasm]

883. formate transport (reversible)
   formate [cytoplasm] → formate [extracellular]
   Genes: ZYRO0A01474g

884. formate transport
   formate [extracellular] → formate [cytoplasm]
   Genes: ZYRO0A01474g

885. fructose-1-phosphate kinase
   ATP + D-fructose 1-phosphate → ADP + D-fructose 1,6-bisphosphate + H+  (cytoplasm)

886. GDP transport
   GDP [Golgi] → GDP [cytoplasm]

887. GDP transport
   GDP [cytoplasm] → GDP [nucleus]

888. guanosine transport
   guanosine [extracellular] → guanosine [cytoplasm]

889. guanosine kinase
   ATP + guanosine → ADP + GMP + H+  (cytoplasm)

890. guanosine transport
   guanosine [cytoplasm] → guanosine [mitochondrion]

891. H+ diffusion
   H+ [extracellular] → H+ [cytoplasm]

892. H+ diffusion
   H+ [cytoplasm] → H+ [endoplasmic reticulum]

893. H+ diffusion
   H+ [cytoplasm] → H+ [Golgi]

894. H+ diffusion
   H+ [cytoplasm] → H+ [lipid particle]

895. H+ diffusion
   H+ [cytoplasm] → H+ [nucleus]

896. H+ diffusion
   H+ [cytoplasm] → H+ [peroxisome]

897. H+ diffusion
   H+ [cytoplasm] → H+ [vacuole]

898. hydrogen peroxide transport
   hydrogen peroxide [cytoplasm] → hydrogen peroxide [nucleus]

899. inosine transport
   inosine [extracellular] → inosine [cytoplasm]

900. insosine kinase
   ATP + inosine → ADP + H+ + IMP  (cytoplasm)

901. L-1-pyrroline-3-hydroxy-5-carboxylate spontaneous conversion to L-4-hydroxyglutamate semialdehyde
   1-pyrroline-3-hydroxy-5-carboxylic acid + H+ + H2O → L-4-hydroxyglutamic semialdehyde  (mitochondrion)

902. L-2-amino-3-oxobutanoate decarboxylation (spontaneous)
   H+ + L-2-amino-3-oxobutanoate → aminoacetone + CO2  (cytoplasm)

903. Aminoacetone:oxygen oxidoreductase(deaminating)(flavin-containing) (No1)
   aminoacetone + H2O + oxygen + 0.00019026 prot_C5DQQ2 → ammonium + hydrogen peroxide + methylglyoxal  (cytoplasm)
   Genes: ZYRO0B02112g

904. L-carnitine transport
   (R)-carnitine [mitochondrion] → (R)-carnitine [cytoplasm]
   Genes: C5E416_ZYGRC

905. L-isoleucine transport
   L-isoleucine [mitochondrion] → L-isoleucine [cytoplasm]

906. L-isoleucine transport
   H+ [vacuole] + L-isoleucine [cytoplasm] → H+ [cytoplasm] + L-isoleucine [vacuole]
   Genes: C5DRP1_ZYGRC

907. L-isoleucine transport (reversible)
   H+ [cytoplasm] + L-isoleucine [cytoplasm] → H+ [extracellular] + L-isoleucine [extracellular]
   Genes: C5DZ15_ZYGRC or Zygosaccharomyces_rouxii@Seq_2389 or ZYRO0G12342g or ZYRO0D17952g or C5DV44_ZYGRC

908. L-isoleucine transport
   H+ [extracellular] + L-isoleucine [extracellular] → H+ [cytoplasm] + L-isoleucine [cytoplasm]
   Genes: C5DZ15_ZYGRC or Zygosaccharomyces_rouxii@Seq_2389 or ZYRO0G12342g or ZYRO0D17952g or C5DV44_ZYGRC

909. NADPH transport
   NADPH [cytoplasm] → NADPH [endoplasmic reticulum]

910. NH3 transport
   ammonium [cytoplasm] → ammonium [mitochondrion]

911. NMN transport
   NMN [extracellular] → NMN [cytoplasm]

912. NMN transport
   NMN [cytoplasm] → NMN [nucleus]

913. NMN transport (reversible)
   NMN [nucleus] → NMN [cytoplasm]

914. NMN transport
   NMN [cytoplasm] → NMN [peroxisome]

915. NMN transport (reversible)
   NMN [peroxisome] → NMN [cytoplasm]

916. O2 transport
   oxygen [cytoplasm] → oxygen [endoplasmic reticulum]

917. O2 transport
   oxygen [cytoplasm] → oxygen [mitochondrion]

918. O2 transport
   oxygen [extracellular] → oxygen [cytoplasm]

919. O2 transport
   oxygen [cytoplasm] → oxygen [peroxisome]

920. oxidized glutathione uniport
   glutathione disulfide [extracellular] → glutathione disulfide [cytoplasm]
   Genes: C5DWW5_ZYGRC

921. phosphate transport
   phosphate [cytoplasm] → phosphate [vacuole]
   Genes: C5DVS3_ZYGRC or C5DUM3_ZYGRC

922. pyrophosphate transport
   diphosphate [cytoplasm] → diphosphate [mitochondrion]

923. riboflavin transport
   riboflavin [cytoplasm] → riboflavin [mitochondrion]

924. ribose transporter
   D-ribose [extracellular] → D-ribose [cytoplasm]
   Genes: ZYRO0G00286g or ZYRO0A06688g or ZYRO0D13310g

925. thiamine-phosphate kinase
   ATP + TMP → ADP + TDP  (cytoplasm)

926. water diffusion
   H2O [cytoplasm] → H2O [Golgi]

927. water diffusion
   H2O [cytoplasm] → H2O [mitochondrion]

928. water diffusion
   H2O [cytoplasm] → H2O [nucleus]

929. water diffusion
   H2O [cytoplasm] → H2O [peroxisome]

930. water diffusion
   H2O [cytoplasm] → H2O [vacuole]

931. xanthosine transport
   xanthosine [extracellular] → xanthosine [cytoplasm]

932. coenzyme A: cytoplasm to LP
   CoA [cytoplasm] → CoA [lipid particle]

933. proton leak
   H+ [cytoplasm] → H+ [mitochondrion]

934. H+ transport, cytoplasm-ER membrane
   H+ [cytoplasm] → H+ [endoplasmic reticulum membrane]

935. CO2 transport, cytoplasm-ER membrane
   CO2 [cytoplasm] → CO2 [endoplasmic reticulum membrane]

936. coenzyme A transport, cytoplasm-ER membrane
   CoA [cytoplasm] → CoA [endoplasmic reticulum membrane]

937. NADPH transport, cytoplasm-ER membrane
   NADPH [cytoplasm] → NADPH [endoplasmic reticulum membrane]

938. O2 transport, cytoplasm-ER membrane
   oxygen [cytoplasm] → oxygen [endoplasmic reticulum membrane]

939. NADH transport, cytoplasm-ER membrane
   NADH [cytoplasm] → NADH [endoplasmic reticulum membrane]

940. NAD transport, cytoplasm-ER membrane
   NAD [cytoplasm] → NAD [endoplasmic reticulum membrane]

941. diphosphate transport, cytoplasm-ER membrane
   diphosphate [cytoplasm] → diphosphate [endoplasmic reticulum membrane]

942. phosphate transport, cytoplasm-ER membrane
   phosphate [cytoplasm] → phosphate [endoplasmic reticulum membrane]

943. CMP transport, cytoplasm-ER membrane
   CMP [cytoplasm] → CMP [endoplasmic reticulum membrane]

944. ATP transport, cytoplasm-ER membrane
   ATP [cytoplasm] → ATP [endoplasmic reticulum membrane]

945. AMP transport, cytoplasm-ER membrane
   AMP [cytoplasm] → AMP [endoplasmic reticulum membrane]

946. NADPH transport, cytoplasm-lipid particle
   NADPH [cytoplasm] → NADPH [lipid particle]

947. ATP transport, cytoplasm-lipid particle
   ATP [cytoplasm] → ATP [lipid particle]

948. AMP transport, cytoplasm-lipid particle
   AMP [cytoplasm] → AMP [lipid particle]

949. diphosphate transport, cytoplasm-lipid particle
   diphosphate [cytoplasm] → diphosphate [lipid particle]

950. H2O transport, cytoplasm-lipid particle
   H2O [cytoplasm] → H2O [lipid particle]

951. ATP transport, cytoplasm-cell envelope
   ATP [cytoplasm] → ATP [cell envelope]

952. ADP transport, cytoplasm-cell envelope
   ADP [cytoplasm] → ADP [cell envelope]

953. H+ transport, cytoplasm-cell envelope
   H+ [cytoplasm] → H+ [cell envelope]

954. phosphate transport, cytoplasm-cell envelope
   phosphate [cytoplasm] → phosphate [cell envelope]
   Genes: C5DVS3_ZYGRC or C5DP70_ZYGRC or C5DUM3_ZYGRC

955. H2O transport, cytoplasm-vacuolar membrane
   H2O [cytoplasm] → H2O [vacuolar membrane]

956. phosphate transport, cytoplasm-vacuolar membrane
   phosphate [cytoplasm] → phosphate [vacuolar membrane]
   Genes: C5DVS3_ZYGRC or C5DUM3_ZYGRC

957. H+ transport, cytoplasm-vacuolar membrane
   H+ [cytoplasm] → H+ [vacuolar membrane]

958. ATP transport, cytoplasm-vacuolar membrane
   ATP [cytoplasm] → ATP [vacuolar membrane]